Fatty Acid Metabolism in Lactobacillus coryniformis subsp coryniformis KCTC 3167 DSM 20001
Subsystem of EMBL GEMs Lactobacillus coryniformis subsp coryniformis KCTC 3167 DSM 20001, a genome-scale metabolic model of Lactobacillus coryniformis subsp coryniformis KCTC 3167 DSM 20001. It holds 3 reactions.
The model file names no subsystems; reactions are grouped by the subsystem or pathway that their identifiers have in BiGG, VMH, KEGG or MetaCyc, so a group may be only a fragment of its pathway.

1. FAO10
   ATP + 9 CoA + 7 FAD + 8 H2O + 8 NAD+ + Octadecenoate (n-C18:1) → 9 Acetyl-CoA + AMP + 7 FADH2 + 8 H+ + 8 NADH + Diphosphate  (cytosol)

2. FAS200
   3 H+ + Malonyl-CoA + 2 NADPH + Octadecanoate (n-C18:0) → CO2 + CoA + H2O + 2 NADP+ + Arachidic acid  (cytosol)

3. PLCD
   H2O + Phosphatidyl 1D myo inositol → 1,2-Diacyl-sn-glycerol (dihexadecanoyl, n-C16:0) + H+ + 1D-myo-Inositol 1-phosphate  (cytosol)